# Pendulispora rubella MSr11367

Carbohydrate-active enzymes of this genome, by CAZy family (locus or protein name [GenBank protein]).
Taxonomy ID: 2741070
Lineage: cellular organisms; Bacteria; Pseudomonadati; Myxococcota; Myxococcia; Myxococcales; Sorangiineae; Pendulisporaceae; Pendulispora
Glycoside Hydrolases (GH) in 171 proteins; GlycosylTransferases (GT) in 55 proteins; Polysaccharide Lyases (PL) in 11 proteins; Carbohydrate Esterases (CE) in 7 proteins; Carbohydrate-Binding Modules (CBM) in 65 proteins

GH1
  LVJ94_50775 [WXB05169.1]
  LVJ94_04470 [WXB06498.1]
GH2
  LVJ94_31230 [WXB01379.1]
  LVJ94_01640 [WXB05966.1]
  LVJ94_32495 [WXB01627.1]
  LVJ94_05965 [WXB06779.1]
  LVJ94_14285 (fragment) [WXB08401.1]
  LVJ94_04130 [WXB06432.1]
  LVJ94_19985 [WXB09498.1]
  LVJ94_52995 [WXB05602.1]
  LVJ94_33730 (fragment) [WXB01866.1]
GH2+CBM42+CBM42
  LVJ94_01100 [WXB05859.1]
GH3
  LVJ94_27545 [WXB00666.1]
  LVJ94_10975 [WXB07753.1]
  LVJ94_00505 [WXB05745.1]
  LVJ94_32410 [WXB01611.1]
  LVJ94_06310 [WXB06846.1]
  LVJ94_03070 [WXB06227.1]
  LVJ94_38055 [WXB02703.1]
  LVJ94_22865 (NagZ) [WXB10056.1]
GH3+CBM13
  LVJ94_10815 [WXB07723.1]
GH3+CBM6
  LVJ94_27920 [WXB00740.1]
GH3+CBM92+CBM6
  LVJ94_32160 [WXB01562.1]
GH5
  LVJ94_51405 [WXB05294.1]
  LVJ94_02155 [WXB06066.1]
  LVJ94_45100 [WXB04073.1]
GH6
  LVJ94_03325 [WXB06277.1]
GH9
  LVJ94_27380 [WXB00633.1]
GH12
  LVJ94_32165 [WXB01563.1]
GH13
  LVJ94_27560 [WXB00669.1]
  LVJ94_04320 [WXB06468.1]
  LVJ94_05580 [WXB06703.1]
  LVJ94_31640 [WXB01459.1]
  LVJ94_31190 [WXB01371.1]
  LVJ94_20440 (TreZ) [WXB09587.1]
  LVJ94_28140 [WXB00784.1]
GH13+GH13
  LVJ94_20445 (GlgX) [WXB09588.1]
GH15
  LVJ94_46675 [WXB04376.1]
GH16
  LVJ94_50125 [WXB05040.1]
  LVJ94_28460 [WXB00843.1]
  LVJ94_35740 [WXB02257.1]
GH16+CBM13
  LVJ94_29465 [WXB01036.1]
GH18
  LVJ94_37205 [WXB02542.1]
  LVJ94_41340 [WXB03336.1]
  LVJ94_00300 [WXB05704.1]
  LVJ94_01965 [WXB06030.1]
  LVJ94_26745 [WXB00508.1]
  LVJ94_02540 [WXB06141.1]
  LVJ94_26520 [WXB00465.1]
  LVJ94_48835 [WXB04790.1]
GH18+CBM5
  LVJ94_48465 [WXB04716.1]
GH19
  LVJ94_03265 [WXB06266.1]
GH20
  LVJ94_01010 [WXB05842.1]
  LVJ94_26185 [WXB00399.1]
  LVJ94_11730 [WXB07900.1]
  LVJ94_38415 [WXB02774.1]
  LVJ94_00545 [WXB05752.1]
GH20+CBM32
  LVJ94_04195 (fragment) [WXB06445.1]
GH23
  LVJ94_42220 [WXB03508.1]
  LVJ94_42510 [WXB03565.1]
  LVJ94_44525 [WXB03962.1]
GH23+CBM50
  LVJ94_04925 [WXB06588.1]
GH25
  LVJ94_01830 [WXB06004.1]
  LVJ94_36095 [WXB02327.1]
GH26
  LVJ94_29065 [WXB00957.1]
  LVJ94_20730 [WXB09643.1]
GH27+CBM35+CBM13
  LVJ94_27565 [WXB00670.1]
GH27+CBM51
  LVJ94_43600 [WXB03779.1]
  LVJ94_00150 [WXB05675.1]
  LVJ94_25415 [WXB10552.1]
  LVJ94_29500 [WXB01043.1]
GH27+CBM51+CBM32
  LVJ94_32100 [WXB01550.1]
GH28
  LVJ94_29915 [WXB01123.1]
GH29
  LVJ94_44025 [WXB03863.1]
  LVJ94_43740 [WXB03806.1]
GH29+CBM32
  LVJ94_37480 [WXB02595.1]
GH30
  LVJ94_13800 [WXB08305.1]
GH31
  LVJ94_08020 [WXB07181.1]
  LVJ94_28170 [WXB00790.1]
  LVJ94_01585 [WXB05955.1]
  LVJ94_32135 [WXB01557.1]
GH32+CBM66
  LVJ94_47980 [WXB04621.1]
GH33
  LVJ94_14295 [WXB08403.1]
GH35
  LVJ94_19765 [WXB09456.1]
  LVJ94_46250 [WXB04293.1]
GH39
  LVJ94_48150 [WXB04655.1]
GH43
  LVJ94_02010 [WXB06039.1]
  LVJ94_25045 [WXB10482.1]
  LVJ94_33695 [WXB01859.1]
GH57
  LVJ94_52335 [WXB05474.1]
GH63
  LVJ94_29505 [WXB01044.1]
  LVJ94_47970 (fragment) [WXB04619.1]
GH64
  LVJ94_01670 [WXB05972.1]
GH65
  LVJ94_07875 [WXB07152.1]
GH71
  LVJ94_27130 [WXB00584.1]
  LVJ94_03495 [WXB06309.1]
GH75
  LVJ94_25645 [WXB10598.1]
GH76
  LVJ94_47245 [WXB04487.1]
GH77
  LVJ94_05585 [WXB06704.1]
  LVJ94_19130 (MalQ) [WXB09334.1]
  LVJ94_13385 (MalQ) [WXB08223.1]
GH87
  LVJ94_04285 [WXB06461.1]
GH87+CBM32
  LVJ94_25210 [WXB10512.1]
  LVJ94_50555 [WXB05125.1]
  LVJ94_01235 [WXB05886.1]
GH88
  LVJ94_33425 [WXB01806.1]
  LVJ94_29910 [WXB01122.1]
  LVJ94_14985 [WXB08539.1]
GH89
  LVJ94_13955 (fragment) [WXB08336.1]
GH92
  LVJ94_03195 [WXB06252.1]
  LVJ94_41370 [WXB03342.1]
  LVJ94_47650 [WXB04557.1]
  LVJ94_23940 [WXB10267.1]
  LVJ94_52960 [WXB05595.1]
  LVJ94_42050 [WXB03475.1]
GH92+CBM32+CBM13
  LVJ94_00555 [WXB05754.1]
GH94
  LVJ94_04160 [WXB06438.1]
GH95
  LVJ94_00980 [WXB05836.1]
  LVJ94_28990 [WXB00942.1]
  LVJ94_28370 [WXB00825.1]
GH97
  LVJ94_43850 [WXB03828.1]
GH99
  LVJ94_48785 [WXB04780.1]
GH104
  LVJ94_27550 [WXB00667.1]
GH105
  LVJ94_50375 [WXB05089.1]
  LVJ94_50565 [WXB05127.1]
  LVJ94_00770 [WXB05795.1]
GH106
  LVJ94_49325 [WXB04881.1]
GH113
  LVJ94_45835 [WXB04214.1]
GH114
  LVJ94_15975 [WXB08726.1]
GH116+CBM38+GH116
  LVJ94_15440 [WXB08626.1]
GH128
  LVJ94_33680 [WXB01857.1]
GH141
  LVJ94_24840 [WXB10442.1]
GH141+GH141
  LVJ94_46505 [WXB04344.1]
GH142+CBMnc
  LVJ94_47930 [WXB04611.1]
GH166+CE21
  LVJ94_07475 [WXB07073.1]
GH171
  LVJ94_40780 [WXB03227.1]
  LVJ94_10220 [WXB07607.1]
  LVJ94_07430 (fragment) [WXB07064.1]
GH172
  LVJ94_00155 (fragment) [WXB05676.1]
GH176
  LVJ94_29490 [WXB01041.1]
GH195
  LVJ94_13775 [WXB08301.1]
GH195+CBM32
  LVJ94_05490 [WXB06685.1]
GHnc
  LVJ94_41285 [WXB03325.1]
  LVJ94_12235 [WXB07996.1]
  LVJ94_03475 [WXB06305.1]
  LVJ94_07470 [WXB07072.1]
  LVJ94_18065 [WXB09127.1]
  LVJ94_49520 [WXB04920.1]
GT1
  LVJ94_30780 [WXB01291.1]
  LVJ94_10070 (fragment) [WXB07577.1]
  LVJ94_27405 [WXB00638.1]
  LVJ94_24245 [WXB10327.1]
GT1+GT4
  LVJ94_08500 (fragment) [WXB07275.1]
GT2
  LVJ94_38225 [WXB02737.1]
  LVJ94_32055 [WXB01541.1]
  LVJ94_42815 [WXB03624.1]
  LVJ94_24300 [WXB10337.1]
  LVJ94_43485 [WXB03756.1]
  LVJ94_51870 [WXB05383.1]
  LVJ94_13330 [WXB08212.1]
  LVJ94_30105 [WXB01160.1]
  LVJ94_45745 [WXB04197.1]
  LVJ94_15860 [WXB08705.1]
  LVJ94_45655 (fragment) [WXB04181.1]
  LVJ94_45810 [WXB04209.1]
GT4
  LVJ94_29485 [WXB01040.1]
  LVJ94_14200 [WXB08384.1]
  LVJ94_38040 (fragment) [WXB02700.1]
  LVJ94_14170 [WXB08378.1]
  LVJ94_38045 [WXB02701.1]
  LVJ94_14180 [WXB08380.1]
  LVJ94_21885 [WXB09866.1]
  LVJ94_12565 [WXB08062.1]
  LVJ94_21880 [WXB09865.1]
  LVJ94_21900 [WXB09869.1]
  LVJ94_39065 (fragment) [WXB02896.1]
  LVJ94_14160 [WXB08376.1]
  LVJ94_21925 [WXB09873.1]
  LVJ94_07505 (PelF) [WXB07079.1]
  LVJ94_30155 [WXB01170.1]
  LVJ94_36645 [WXB02433.1]
  LVJ94_14135 [WXB08371.1]
GT5
  LVJ94_10810 [WXB07722.1]
  LVJ94_16685 (GlgA) [WXB08864.1]
GT19
  LVJ94_21035 (LpxB) [WXB09701.1]
GT20
  LVJ94_08640 [WXB07303.1]
  LVJ94_46335 [WXB04310.1]
GT21
  LVJ94_16970 [WXB08915.1]
GT28
  LVJ94_39115 (MurG) [WXB02906.1]
  LVJ94_48105 [WXB04646.1]
GT35
  LVJ94_18895 (GlgP) [WXB09290.1]
GT51
  LVJ94_47615 [WXB04551.1]
  LVJ94_18795 (PbpC) [WXB09271.1]
  LVJ94_44235 [WXB03904.1]
GT87
  LVJ94_50990 [WXB05212.1]
GT89
  LVJ94_15460 [WXB08630.1]
GT119
  LVJ94_39120 (FtsW) [WXB02907.1]
  LVJ94_36385 (RodA) [WXB02381.1]
GTnc
  LVJ94_38215 [WXB02735.1]
  LVJ94_24935 [WXB10461.1]
  LVJ94_39650 [WXB03011.1]
  LVJ94_08495 [WXB07274.1]
PL6
  LVJ94_47990 [WXB04623.1]
PL7
  LVJ94_07240 [WXB07026.1]
  LVJ94_22480 [WXB09982.1]
PL20
  LVJ94_28010 [WXB00758.1]
PL31
  LVJ94_03690 [WXB06348.1]
PL31+CBM32
  LVJ94_51565 [WXB05325.1]
PL34
  LVJ94_19375 [WXB09379.1]
PL38
  LVJ94_24845 [WXB10443.1]
PLnc
  LVJ94_33090 [WXB01739.1]
  LVJ94_44545 [WXB03966.1]
  LVJ94_14990 [WXB08540.1]
CE3
  LVJ94_00905 [WXB05821.1]
  LVJ94_00910 [WXB05822.1]
CE4
  LVJ94_52290 [WXB05465.1]
  LVJ94_45830 [WXB04213.1]
CE9
  LVJ94_00280 (NagA) [WXB05700.1]
CE11
  LVJ94_08170 (fragment) [WXB07209.1]
CBM2+GH18
  LVJ94_02020 [WXB06041.1]
  LVJ94_31485 [WXB01428.1]
  LVJ94_50575 [WXB05129.1]
CBM6+CBM6
  LVJ94_28425 [WXB00836.1]
CBM6+GH87
  LVJ94_02335 [WXB06101.1]
CBM12+GH18
  LVJ94_25635 [WXB10596.1]
  LVJ94_43495 [WXB03758.1]
CBM13
  LVJ94_25945 [WXB10657.1]
  LVJ94_01265 [WXB05892.1]
  LVJ94_27745 [WXB00706.1]
  LVJ94_02360 [WXB06106.1]
CBM13+GH18
  LVJ94_29470 [WXB01037.1]
CBM13+GH55
  LVJ94_43325 [WXB03725.1]
CBM16+GH18
  LVJ94_50570 [WXB05128.1]
CBM32
  LVJ94_26525 [WXB00466.1]
  LVJ94_49880 [WXB04992.1]
CBM32+CBM32+CBM32+GH2
  LVJ94_02225 [WXB06079.1]
CBM32+CBM32+GH3
  LVJ94_14035 [WXB08352.1]
CBM32+GH55
  LVJ94_28455 [WXB00842.1]
CBM32+GH64
  LVJ94_41560 [WXB03380.1]
CBM32+GH92
  LVJ94_00510 [WXB05746.1]
CBM35
  LVJ94_13720 [WXB08290.1]
  LVJ94_00775 [WXB05796.1]
CBM35+GH5
  LVJ94_07265 (fragment) [WXB07031.1]
CBM42+GH43
  LVJ94_50010 (fragment) [WXB05017.1]
CBM48+GH13
  LVJ94_05570 (GlgB) [WXB06701.1]
  LVJ94_13390 (GlgX) [WXB08224.1]
  LVJ94_07330 (TreZ) (fragment) [WXB07044.1]
CBM50
  LVJ94_37265 [WXB02552.1]
  LVJ94_42720 [WXB03605.1]
  LVJ94_31820 [WXB01495.1]
CBM56+GH16
  LVJ94_02045 [WXB06046.1]
CBM56+GH64
  LVJ94_27305 [WXB00619.1]
CBM63
  LVJ94_00625 [WXB05767.1]
CBM67+CBM67+GH78
  LVJ94_01395 [WXB05918.1]
CBMnc
  LVJ94_14130 [WXB08370.1]
CBMnc+GH87
  LVJ94_50135 [WXB05042.1]